A KEGG organism pathway
Organism: Malassezia sympodialis (Eukaryotes > Fungi > Basidiomycetes > Malasseziomycetes)
Genes are placed on KEGG's reference pathway by orthology. The organism may not use every step.

Genes:
* MSY001_2453: uncharacterized protein [K02998]
* MSY001_2454: uncharacterized protein [K02981]
* MSY001_0263: uncharacterized protein [K02985]
* MSY001_2993: uncharacterized protein [K02987]
* MSY001_1612: uncharacterized protein [K02989]
* MSY001_2735: uncharacterized protein [K02991]
* MSY001_1238: uncharacterized protein [K02993]
* MSY001_0757: uncharacterized protein [K02995]
* MSY001_3060: uncharacterized protein [K02997]
* MSY001_2351: uncharacterized protein [K02949]
* MSY001_2350: uncharacterized protein [K02951]
* MSY001_2736: uncharacterized protein [K02953]
* MSY001_1391: uncharacterized protein [K02955]
* MSY001_1551: uncharacterized protein [K02957]
* MSY001_1333: uncharacterized protein [K02960]
* MSY001_1552: uncharacterized protein [K02962]
* MSY001_0194: uncharacterized protein [K02964]
* MSY001_0107: uncharacterized protein [K02966]
* MSY001_0415: uncharacterized protein [K02969]
* MSY001_3210: uncharacterized protein [K02971]
* MSY001_2534: uncharacterized protein [K02973]
* MSY001_1192: uncharacterized protein [K02975]
* MSY001_3485: uncharacterized protein [K02976]
* MSY001_2968: uncharacterized protein [K02977]
* MSY001_1650: uncharacterized protein [K02979]
* MSY001_2775: uncharacterized protein [K02983]
* MSY001_1884: uncharacterized protein [K14753]
* MSY001_3294: uncharacterized protein [K02967]
* MSY001_1242: uncharacterized protein [K02986]
* MSY001_2058: uncharacterized protein [K02988]
* MSY001_0524: uncharacterized protein [K02992]
* MSY001_1863: uncharacterized protein [K02996]
* MSY001_2425: uncharacterized protein [K02946]
* MSY001_1864: uncharacterized protein [K02948]
* MSY001_0636: uncharacterized protein [K02950]
* MSY001_2497: uncharacterized protein [K02952]
* MSY001_1224: uncharacterized protein [K02954]
* MSY001_0764: uncharacterized protein [K02956]
* MSY001_0463: uncharacterized protein [K02961]
* MSY001_3359: uncharacterized protein [K02963]
* MSY001_3383: uncharacterized protein [K02965]
* MSY001_0702: uncharacterized protein [K17402]
* MSY001_1764: uncharacterized protein [K17408]
* MSY001_1183: uncharacterized protein [K17413]
* MSY001_0996: uncharacterized protein [K27290]
* MSY001_1136: uncharacterized protein [K02925]
* MSY001_2167: uncharacterized protein [K02930]
* MSY001_0077: uncharacterized protein [K02932]
* MSY001_0160: uncharacterized protein [K02934]
* MSY001_0571: uncharacterized protein [K02937]
* MSY001_1998: uncharacterized protein [K02938]
* MSY001_1034: uncharacterized protein [K02940]
* MSY001_0402: uncharacterized protein [K02866]
* MSY001_2352: uncharacterized protein [K02865]
* MSY001_0230: uncharacterized protein [K02868]
* MSY001_1883: uncharacterized protein [K02870]
* MSY001_1405: uncharacterized protein [K02873]
* MSY001_0260: uncharacterized protein [K02872]
* MSY001_1550: uncharacterized protein [K02875]
* MSY001_0076: uncharacterized protein [K02877]
* MSY001_0693: uncharacterized protein [K02880]
* MSY001_2718: uncharacterized protein [K02883]
* MSY001_1812: uncharacterized protein [K02882]
* MSY001_2826: uncharacterized protein [K02885]
* MSY001_3061: uncharacterized protein [K02889]
* MSY001_1615: uncharacterized protein [K02891]
* MSY001_0687: uncharacterized protein [K02894]
* MSY001_0727: uncharacterized protein [K02893]
* MSY001_2288: uncharacterized protein [K02896]
* MSY001_0801: uncharacterized protein [K02898]
* MSY001_2533: uncharacterized protein [K02901]
* MSY001_0416: uncharacterized protein [K02900]
* MSY001_0593: uncharacterized protein [K02905]
* MSY001_1036: uncharacterized protein [K02908]
* MSY001_3115: uncharacterized protein [K02910]
* MSY001_0259: uncharacterized protein [K02912]
* MSY001_0786: uncharacterized protein [K02915]
* MSY001_0922: uncharacterized protein [K02918]
* MSY001_2927: uncharacterized protein [K02917]
* MSY001_0166: uncharacterized protein [K02920]
* MSY001_1035: uncharacterized protein [K02922]
* MSY001_2869: uncharacterized protein [K02921]
* MSY001_1392: uncharacterized protein [K02923]
* MSY001_2514: uncharacterized protein [K02924]
* MSY001_0620: uncharacterized protein [K02929]
* MSY001_1533: uncharacterized protein [K02941]
* MSY001_1687: uncharacterized protein [K02942]
* MSY001_2945: uncharacterized protein [K02943]
* MSY001_0889: uncharacterized protein [K02863]
* MSY001_1665: uncharacterized protein [K02886]
* MSY001_1445: uncharacterized protein [K02906]
* MSY001_1332: uncharacterized protein [K02926]
* MSY001_0432: uncharacterized protein [K02931]
* MSY001_0787: uncharacterized protein [K02933]
* MSY001_1258: uncharacterized protein [K02867]
* MSY001_1747: uncharacterized protein [K02935]
* MSY001_2369: uncharacterized protein [K02871]
* MSY001_2940: uncharacterized protein [K02876]
* MSY001_1608: uncharacterized protein [K02879]
* MSY001_1225: uncharacterized protein [K02884]
* MSY001_0348: uncharacterized protein [K02888]
* MSY001_0863: uncharacterized protein [K02890]
* MSY001_1482: uncharacterized protein [K02892]
* MSY001_2932: uncharacterized protein [K02899]
* MSY001_2863: uncharacterized protein [K02902]
* MSY001_2792: uncharacterized protein [K02907]
* MSY001_1620: uncharacterized protein [K02911]
* MSY001_0468: uncharacterized protein [K02919]
* MSY001_2374: uncharacterized protein [K17422]
* MSY001_3047: uncharacterized protein [K17425; EC 3.1.26.-]
* MSY001_1114: uncharacterized protein [K17427]
* MSY001_2606: uncharacterized protein [K17428]
* MSY001_0924: uncharacterized protein [K17430]
* MSY001_0199: uncharacterized protein [K17435]
* MSY001_3010: uncharacterized protein [K17438]
* MSY001_1908: uncharacterized protein [K17439]

Name of this pathway: Ribosome - Malassezia sympodialis
KEGG pathway msym03010
Class: Genetic Information Processing > Translation
